A KEGG organism pathway
Organism: Weissella sagaensis (Prokaryotes > Bacteria > Bacilli > Weissella)
Projected from a reference pathway through KEGG orthologs, so not all of it need apply to this organism.
Only part of this genome's gene assignments is listed here.

[Reactions]
  L-Methionine => S-Adenosyl-L-methionine. Orthophosphate + Diphosphate + S-Adenosyl-L-methionine <=> ATP + L-Methionine + H2O (R00177, EC 2.5.1.6). Catalysed by S-adenosylmethionine synthetase: metK (AB9G37_06310).

This pathway is Biosynthesis of various plant secondary metabolites - Weissella sagaensis.
KEGG pathway wsa00999
Class: Metabolism > Biosynthesis of other secondary metabolites
